L-arginine degradation via ADI pathway in Spiroplasma clarkii

Class: Amino-acid degradation. Proteins placed by automatic annotation (unreviewed entries).

Sub-pathway: carbamoyl phosphate from L-arginine
Step 1 of 2: arginine deiminase (EC 3.5.3.6). Genes: arcA (SCLAR_v1c11270, A0A2K8KIC7)
  L-arginine + H2O = L-citrulline + NH4(+) [RHEA:19597]
